Organism: Sequoiadendron giganteum
Source: MapMan bin assignment (PLAZA 5.0)

Phosphatidate (22):
SEGI_00394, SEGI_00577, SEGI_02196, SEGI_02484, SEGI_03808, SEGI_04617, SEGI_05728, SEGI_07250, SEGI_09475, SEGI_11226, SEGI_14609, SEGI_14708, SEGI_27649, SEGI_27922, SEGI_29915, SEGI_31677, SEGI_32300, SEGI_34362, SEGI_35719, SEGI_36290, SEGI_38140, SEGI_40452

Diacylglycerol (9):
SEGI_39492, SEGI_39357, SEGI_19312, SEGI_04731, SEGI_06780, SEGI_24374, SEGI_35634, SEGI_25520, SEGI_14044

Triacylglycerol (6):
SEGI_12392, SEGI_38196, SEGI_12428, SEGI_38934, SEGI_24223, SEGI_11708

Phosphatidylethanolamine (15):
SEGI_30846, SEGI_32048, SEGI_00052, SEGI_17682, SEGI_25760, SEGI_21175, SEGI_22020, SEGI_24105, SEGI_38858, SEGI_40964, SEGI_38617, SEGI_07937, SEGI_09168, SEGI_00789, SEGI_16482

Phosphatidylcholine (22):
SEGI_19388, SEGI_06444, SEGI_38884, SEGI_06915, SEGI_15829, SEGI_07481, SEGI_10558, SEGI_09925, SEGI_13696, SEGI_11853, SEGI_32048, SEGI_38225, SEGI_09730, SEGI_39537, SEGI_03344, SEGI_07349, SEGI_05377, SEGI_31119, SEGI_17211, SEGI_22988, SEGI_28546, SEGI_41319

Phosphatidylserine (1):
SEGI_02132

Phosphatidylglycerol (7):
SEGI_27718, SEGI_39997, SEGI_09283, SEGI_25936, SEGI_35106, SEGI_36348, SEGI_09889

Cardiolipin (2):
SEGI_38743 SEGI_14982

MapMan bin: Lipid metabolism > glycerolipid biosynthesis
Identifier: 5.2
Parent bin: Lipid metabolism
Child terms with annotated genes: Lipid metabolism > glycerolipid biosynthesis > phosphatidate (22); Lipid metabolism > glycerolipid biosynthesis > diacylglycerol (9); Lipid metabolism > glycerolipid biosynthesis > triacylglycerol (6); Lipid metabolism > glycerolipid biosynthesis > phosphatidylethanolamine (15); Lipid metabolism > glycerolipid biosynthesis > phosphatidylcholine (22); Lipid metabolism > glycerolipid biosynthesis > phosphatidylserine (1); Lipid metabolism > glycerolipid biosynthesis > phosphatidylglycerol (7); Lipid metabolism > glycerolipid biosynthesis > cardiolipin (2)
